# Arginine and proline metabolism - Mandrillus leucophaeus (drill)
KEGG pathway mleu00330
Organism: Mandrillus leucophaeus (drill) (Eukaryotes > Animals > Mammals > Primates)
The steps and any description are KEGG's general ones. This genome's genes are matched to them by orthology.
Class: Metabolism > Amino acid metabolism

Proline metabolism (module M00972, complete in this genome)
Step 1: L-Ornithine <=> L-Glutamate 5-semialdehyde. L-Ornithine + 2-Oxoglutarate <=> L-Glutamate 5-semialdehyde + L-Glutamate (R00667, EC 2.6.1.13). Catalysed by ornithine--oxo-acid transaminase: OAT (105544131).
Step 2: L-Glutamate 5-semialdehyde <=> (S)-1-Pyrroline-5-carboxylate. L-Glutamate 5-semialdehyde <=> (S)-1-Pyrroline-5-carboxylate + H2O (R03314). Non-enzymatic.
Step 3: (S)-1-Pyrroline-5-carboxylate <=> L-Proline. L-Proline + NAD+ <=> (S)-1-Pyrroline-5-carboxylate + NADH + H+ (R01248, EC 1.5.1.2). Catalysed by pyrroline-5-carboxylate reductase: PYCR3 (105536299), PYCR1 (105551456), PYCR2 (105552332). Alternatively: L-Proline + NADP+ <=> (S)-1-Pyrroline-5-carboxylate + NADPH + H+ (R01251, EC 1.5.1.2). Catalysed by pyrroline-5-carboxylate reductase: PYCR3, PYCR1, PYCR2.
Step 4: L-Proline => (S)-1-Pyrroline-5-carboxylate. L-Proline + Quinone <=> (S)-1-Pyrroline-5-carboxylate + Hydroquinone (R01253, EC 1.5.5.2). Catalysed by proline dehydrogenase: 105542912.

Creatine pathway (module M00047, complete in this genome)
Step 1: L-Arginine <=> Guanidinoacetate. L-Arginine + Glycine <=> L-Ornithine + Guanidinoacetate (R00565, EC 2.1.4.1). Catalysed by glycine amidinotransferase: GATM (105548194).
Step 2: Guanidinoacetate => Creatine. S-Adenosyl-L-methionine + Guanidinoacetate <=> S-Adenosyl-L-homocysteine + Creatine (R01883, EC 2.1.1.2). Catalysed by guanidinoacetate N-methyltransferase: GAMT (105551990).
Step 3: Creatine => Phosphocreatine. ATP + Creatine <=> ADP + Phosphocreatine (R01881, EC 2.7.3.2). Catalysed by creatine kinase: 105537372, CKB (105547975), CKMT2 (105550609), 105554808; creatine kinase M-type: CKM (105535852).
Step 4: Phosphocreatine => Creatinine. Phosphocreatine <=> Creatinine + Orthophosphate (R07420). Non-enzymatic.

Proline biosynthesis, glutamate => proline (module M00015, complete in this genome)
Step 1: L-Glutamate => L-Glutamyl 5-phosphate. ATP + L-Glutamate <=> ADP + L-Glutamyl 5-phosphate (R00239, EC 2.7.2.11). Catalysed by delta-1-pyrroline-5-carboxylate synthetase: ALDH18A1 (105554322).
Step 2: L-Glutamyl 5-phosphate => L-Glutamate 5-semialdehyde. L-Glutamate 5-semialdehyde + Orthophosphate + NADP+ <=> L-Glutamyl 5-phosphate + NADPH + H+ (R03313, EC 1.2.1.41). Catalysed by delta-1-pyrroline-5-carboxylate synthetase: ALDH18A1.
Step 3: L-Glutamate 5-semialdehyde <=> (S)-1-Pyrroline-5-carboxylate. L-Glutamate 5-semialdehyde <=> (S)-1-Pyrroline-5-carboxylate + H2O (R03314). Non-enzymatic.
Step 4: (S)-1-Pyrroline-5-carboxylate <=> L-Proline. Reaction R01251 (PYCR3, PYCR1, PYCR2), as in step 3 of module M00972.

Polyamine biosynthesis, arginine => ornithine => putrescine (module M00134, complete in this genome)
Step 1: L-Arginine => L-Ornithine. L-Arginine + H2O <=> L-Ornithine + Urea (R00551, EC 3.5.3.1). Catalysed by arginase: ARG2 (105549616), ARG1 (105552380).
Step 2: L-Ornithine => Putrescine. L-Ornithine <=> Putrescine + CO2 (R00670, EC 4.1.1.17). Catalysed by ornithine decarboxylase: ODC1 (105528521), 105535091.

GABA biosynthesis, eukaryotes, putrescine => GABA (module M00135, complete in this genome)
Step 1: Putrescine => N-Acetylputrescine. Reaction R01156. No gene is listed for this step.
Step 2: N-Acetylputrescine => N4-Acetylaminobutanal. N-Acetylputrescine + H2O + Oxygen <=> N4-Acetylaminobutanal + Ammonia + Hydrogen peroxide (R04025, EC 1.4.3.4). Catalysed by monoamine oxidase: MAOB (105554947), MAOA (105554948).
Step 3: N4-Acetylaminobutanal => 4-Acetamidobutanoate. N4-Acetylaminobutanal + NAD+ + H2O <=> 4-Acetamidobutanoate + NADH + H+ (R05050, EC 1.2.1.3). Catalysed by aldehyde dehydrogenase (NAD+): ALDH1B1 (105549273), ALDH2 (105552269), ALDH3A2 (105552556); aldehyde dehydrogenase family 9 member A1: ALDH9A1 (105539613); aldehyde dehydrogenase family 7 member A1: ALDH7A1 (105540550).
Step 4: 4-Acetamidobutanoate => 4-Aminobutanoate. Reaction R01987. No gene is listed for this step.

Polyamine biosynthesis, arginine => agmatine => putrescine => spermidine (module M00133, partly present)
Step 1: L-Arginine => Agmatine. L-Arginine <=> Agmatine + CO2 (R00566, EC 4.1.1.19). Catalysed by arginine decarboxylase: AZIN2 (105535088).
Step 2: Agmatine => Putrescine. Reaction R01157. No gene is listed for this step.
Step 3: New starting compound: S-Adenosyl-L-methionine => S-Adenosylmethioninamine. S-Adenosyl-L-methionine + H+ <=> S-Adenosylmethioninamine + CO2 (R00178, EC 4.1.1.50). Catalysed by S-adenosylmethionine decarboxylase: AMD1 (105532454).
Step 4: S-Adenosylmethioninamine + Putrescine => Spermidine. S-Adenosylmethioninamine + Putrescine <=> 5'-Methylthioadenosine + Spermidine (R01920, EC 2.5.1.16). Catalysed by spermidine synthase: SRM (105551391).

Further reactions
- L-Glutamate 5-semialdehyde => L-Glutamate. L-Glutamate 5-semialdehyde + NADP+ + H2O <=> L-Glutamate + NADPH + H+ (R13148, EC 1.2.1.88). Catalysed by 1-pyrroline-5-carboxylate dehydrogenase: ALDH4A1 (105548889).
- L-Arginine => N(omega)-Hydroxyarginine. L-Arginine + Oxygen + NADPH + H+ <=> N(omega)-Hydroxyarginine + NADP+ + H2O (R00558, EC 1.14.13.39). Catalysed by nitric-oxide synthase, brain: NOS1 (105527995); nitric-oxide synthase, inducible: NOS2 (105552048); nitric-oxide synthase, endothelial: NOS3 (105542707).
- N(omega)-Hydroxyarginine => Nitric oxide. NADPH + 2 N(omega)-Hydroxyarginine + 2 Oxygen + H+ <=> NADP+ + 2 Nitric oxide + 2 L-Citrulline + 2 H2O (R00111, EC 1.14.13.39). Catalysed by nitric-oxide synthase, brain: NOS1; nitric-oxide synthase, inducible: NOS2; nitric-oxide synthase, endothelial: NOS3.
- 4-Guanidinobutanoate <=> 4-Aminobutanoate. 4-Guanidinobutanoate + H2O <=> 4-Aminobutanoate + Urea (R01990, EC 3.5.3.7). Catalysed by taurocyamine/4-guanidinobutanoate/3-guanidinopropanoate hydrolase: AGMAT (105549437).
- 4-Aminobutanoate => 4-Guanidinobutanoate. L-Arginine + 4-Aminobutanoate <=> L-Ornithine + 4-Guanidinobutanoate (R01989, EC 2.1.4.1). Catalysed by glycine amidinotransferase: GATM.
- 4-Aminobutanoate => Homocarnosine. Homocarnosine + H2O <=> 4-Aminobutanoate + L-Histidine (R01992, EC 3.4.13.18, 3.4.13.20). Catalysed by beta-Ala-His dipeptidase: CNDP1 (105536503); cytosolic nonspecific dipeptidase: CNDP2 (105536504).
- Putrescine => 4-Aminobutyraldehyde. Putrescine + Oxygen + H2O <=> 4-Aminobutyraldehyde + Ammonia + Hydrogen peroxide (R01151, EC 1.4.3.22). Catalysed by diamine oxidase: AOC1 (105542715).
- 4-Aminobutyraldehyde => 4-Aminobutanoate. 4-Aminobutyraldehyde + NADP+ + H2O <=> 4-Aminobutanoate + NADPH + H+ (R01986, EC 1.2.1.3). Catalysed by aldehyde dehydrogenase (NAD+): ALDH1B1, ALDH2, ALDH3A2; aldehyde dehydrogenase family 9 member A1: ALDH9A1; aldehyde dehydrogenase family 7 member A1: ALDH7A1.
- 4-Aminobutyraldehyde => 4-Aminobutanoate. 4-Aminobutyraldehyde + NAD+ + H2O <=> 4-Aminobutanoate + NADH + H+ (R02549, EC 1.2.1.3). Catalysed by aldehyde dehydrogenase (NAD+): ALDH1B1, ALDH2, ALDH3A2; aldehyde dehydrogenase family 9 member A1: ALDH9A1; aldehyde dehydrogenase family 7 member A1: ALDH7A1.
- Putrescine => N-Acetylputrescine. Acetyl-CoA + Putrescine <=> CoA + N-Acetylputrescine (R01154, EC 2.3.1.57). Catalysed by diamine N-acetyltransferase: SAT1 (105545196), SAT2 (105549872).
- S-Adenosylmethioninamine + Spermidine => Spermine. S-Adenosylmethioninamine + Spermidine <=> 5'-Methylthioadenosine + Spermine (R02869, EC 2.5.1.22). Catalysed by spermine synthase: SMS (105545204).
- Spermine => Spermidine. Spermine + Oxygen + H2O <=> Spermidine + 3-Aminopropanal + Hydrogen peroxide (R09076, EC 1.5.3.16). Catalysed by spermine oxidase: SMOX (105535922).
- L-Glutamate 5-semialdehyde => L-Glutamate. L-Glutamate 5-semialdehyde + NAD+ + H2O <=> L-Glutamate + NADH + H+ (R00245, EC 1.2.1.88). Catalysed by 1-pyrroline-5-carboxylate dehydrogenase: ALDH4A1.
- (S)-1-Pyrroline-5-carboxylate => L-Glutamate. (S)-1-Pyrroline-5-carboxylate + NAD+ + 2 H2O <=> L-Glutamate + NADH + H+ (R00707, EC 1.2.1.88). Catalysed by 1-pyrroline-5-carboxylate dehydrogenase: ALDH4A1.
- L-Proline => Hydroxyproline. L-Proline + 2-Oxoglutarate + Oxygen <=> Hydroxyproline + Succinate + CO2 (R01252, EC 1.14.11.2). Catalysed by prolyl 4-hydroxylase: P4HA2 (105531353), P4HA1 (105547492), P4HA3 (105551071).
- Hydroxyproline => L-1-Pyrroline-3-hydroxy-5-carboxylate. Hydroxyproline + Quinone <=> L-1-Pyrroline-3-hydroxy-5-carboxylate + Hydroquinone (R03295, EC 1.5.5.3). Catalysed by hydroxyproline dehydrogenase: PRODH2 (105543103).
- L-1-Pyrroline-3-hydroxy-5-carboxylate => Hydroxyproline. Hydroxyproline + NAD+ <=> L-1-Pyrroline-3-hydroxy-5-carboxylate + NADH + H+ (R03291, EC 1.5.1.2). Catalysed by pyrroline-5-carboxylate reductase: PYCR3, PYCR1, PYCR2.
- L-1-Pyrroline-3-hydroxy-5-carboxylate => Hydroxyproline. Hydroxyproline + NADP+ <=> L-1-Pyrroline-3-hydroxy-5-carboxylate + NADPH + H+ (R03293, EC 1.5.1.2). Catalysed by pyrroline-5-carboxylate reductase: PYCR3, PYCR1, PYCR2.
- L-4-Hydroxyglutamate semialdehyde => L-erythro-4-Hydroxyglutamate. L-erythro-4-Hydroxyglutamate + NADH + H+ <=> L-4-Hydroxyglutamate semialdehyde + NAD+ + H2O (R05051, EC 1.2.1.88). Catalysed by 1-pyrroline-5-carboxylate dehydrogenase: ALDH4A1.
- L-erythro-4-Hydroxyglutamate => (4R)-4-Hydroxy-2-oxoglutarate. L-erythro-4-Hydroxyglutamate + 2-Oxoglutarate <=> (4R)-4-Hydroxy-2-oxoglutarate + L-Glutamate (R05052, EC 2.6.1.1). Catalysed by aspartate aminotransferase, cytoplasmic: GOT1 (105537731), GOT1L1 (105549116); aspartate aminotransferase, mitochondrial: GOT2 (105549448).
- (4R)-4-Hydroxy-2-oxoglutarate => Glyoxylate + Pyruvate. (4R)-4-Hydroxy-2-oxoglutarate <=> Pyruvate + Glyoxylate (R00471, EC 4.1.3.16). Catalysed by 4-hydroxy-2-oxoglutarate aldolase: HOGA1 (105554171).
- L-1-Pyrroline-3-hydroxy-5-carboxylate => L-erythro-4-Hydroxyglutamate. L-1-Pyrroline-3-hydroxy-5-carboxylate + NAD+ + 2 H2O <=> L-erythro-4-Hydroxyglutamate + NADH + H+ (R04444, EC 1.2.1.88). Catalysed by 1-pyrroline-5-carboxylate dehydrogenase: ALDH4A1.
- L-1-Pyrroline-3-hydroxy-5-carboxylate => L-erythro-4-Hydroxyglutamate. L-1-Pyrroline-3-hydroxy-5-carboxylate + NADP+ + 2 H2O <=> L-erythro-4-Hydroxyglutamate + NADPH + H+ (R04445, EC 1.2.1.88). Catalysed by 1-pyrroline-5-carboxylate dehydrogenase: ALDH4A1.
- D-Proline => 1-Pyrroline-2-carboxylate. D-Proline + Oxygen <=> 1-Pyrroline-2-carboxylate + Hydrogen peroxide (R02894, EC 1.4.3.3). Catalysed by D-amino-acid oxidase: DAO (105536253).
- Peptide => L-Proline. Peptide + H2O <=> L-Proline + Peptide (R00135, EC 3.4.11.5). Catalysed by cytosol aminopeptidase: LAP3 (105531548).
- trans-3-Hydroxy-L-proline => 1-Pyrroline-2-carboxylate. trans-3-Hydroxy-L-proline <=> 1-Pyrroline-2-carboxylate + H2O (R04374, EC 4.2.1.77). Catalysed by trans-L-3-hydroxyproline dehydratase: L3HYPDH (105546386).

Modules complete in this genome
- Polyamine biosynthesis, arginine => ornithine => putrescine (M00134)
- GABA biosynthesis, eukaryotes, putrescine => GABA (M00135)
- Creatine pathway (M00047)
- Proline biosynthesis, glutamate => proline (M00015)
- Proline degradation, proline => glutamate (M00970)
- Proline metabolism (M00972)
